Mitophagy - animal - Bos indicus (zebu cattle)
KEGG pathway biu04137
Organism: Bos indicus (zebu cattle) (Eukaryotes > Animals > Mammals > Artiodactyla)
Projected from a reference pathway through KEGG orthologs, so not all of it need apply to this organism.
Class: Cellular Processes > Transport and catabolism

Mitochondria act as the energy powerhouse of the cell, and are essential for eukaryotic cells to grow and function normally. However, deleterious byproducts of oxidative phosphorylation process called reactive oxidative species (ROS) lead to mitochondrial dysfunction. If the damage is too excessive to be repaired, such mitochondria are selectively recognized and targeted for degradation by a specific mode of autophagy, termed mitophagy. The loss of the mitochondrial membrane potential can induce mitophagy, involving the kinase PINK1 and the E3 ligase Parkin. PINK1 serves as the sensor for the mitochondrial depolarization and recruits Parkin, followed by ubiquitin-dependent recruitment of mitophagy receptors. There are also several PINK1/Parkin-independent mitophagy pathways, in which a group of LIR-containing receptors are required in response to different stimuli. Mitophagy contributes to the maintenance of a healthy mitochondrial network and the prevention of programmed cell death.

Interactions and regulation (reference wiring, genes placed by orthology):
Key: -> activation, -| inhibition, => induced expression, =| repressed expression, --- binding, -+- dissociation, ..> indirect effect, -/- lost interaction, ... state change.
AMFR -> the complex of UBA52 group (UBA52, RPS27A, UBB, UBC, 109576783 [RP-L40e]) + MFN1 group (MFN1, MFN2, RHOT1, RHOT2, FKBP8, TOMM70) (ubiquitination)
SMURF2/SMURF1 -> the complex of UBA52 group + MFN1 group (ubiquitination)
TRAF2 -> the complex of UBA52 group + MFN1 group (ubiquitination)
MARCHF5 -> the complex of UBA52 group + MFN1 group (ubiquitination)
AMBRA1 -> PINK1; HUWE1
PINK1 -> BCL2L1/109565507 [BCL2L1] (phosphorylation)
BCL2L1/109565507 [BCL2L1] -| PGAM5
PGAM5 -| FUNDC1/109561318 [FUNDC1] (dephosphorylation)
FUNDC1/109561318 [FUNDC1] --- GABARAPL1 group (GABARAPL1, GABARAPL2, GABARAP, MAP1LC3A, MAP1LC3C, MAP1LC3B)
HUWE1 -> the complex of UBA52 group + MFN1 group (ubiquitination)
the complex of PINK1 + TOMM40/TOMM40L + TOMM70 + TOMM20/TOMM20L + TOMM7 -> SIAH1/109555039 [SIAH1]/109559268 [SIAH1]; ARIH1; BECN2/BECN1
the complex of PINK1 + TOMM40/TOMM40L + TOMM70 + TOMM20/TOMM20L + TOMM7 -> AGPAT4 (phosphorylation)
ARIH1 -> the complex of UBA52 group + MFN1 group (ubiquitination)
SIAH1/109555039 [SIAH1]/109559268 [SIAH1] -> the complex of UBA52 group + MFN1 group (ubiquitination)
AGPAT4 -> the complex of UBA52 group + MFN1 group (ubiquitination)
AGPAT4 -| MFN2
MFN2 --- OPA1
MUL1 -> the complex of UBA52 group + MFN1 group (ubiquitination)
TBK1 -> SQSTM1; CALCOCO2; OPTN (phosphorylation)
CALCOCO2 --- GABARAPL1 group
SQSTM1 --- GABARAPL1 group
OPTN --- GABARAPL1 group
USP8 -> AGPAT4
USP15 -| MFN1 group
MFN1 group --- TAX1BP1; SQSTM1; CALCOCO2; OPTN; NBR1
TAX1BP1 --- GABARAPL1 group
NBR1 --- GABARAPL1 group
USP30 -| MFN1 group
CSNK2A1/CSNK2A2/CSNK2B -| FUNDC1/109561318 [FUNDC1] (phosphorylation)
SRC -| FUNDC1/109561318 [FUNDC1] (phosphorylation)
ULK1 -> FUNDC1/109561318 [FUNDC1]; BNIP3; BNIP3L (phosphorylation)
BNIP3L --- GABARAPL1 group
BNIP3 --- GABARAPL1 group
EIF2AK3 phosphorylates EIF2S1
EIF2S1 -> ATF4
ATF4 => AGPAT4
KRAS group (KRAS, NRAS, MRAS, RRAS, RRAS2, 109560940 [HRAS]) -> HIF1A (indirect effect)
HIF1A => BNIP3; BNIP3L
MAPK8/MAPK10/MAPK9 -> JUN (phosphorylation)
E2F1 => BNIP3
RELA =| BNIP3
BCL2L13 --- GABARAPL1 group
FKBP8 --- GABARAPL1 group
MUL1 --- GABARAPL1 group
PHB2 --- GABARAPL1 group
NLRX1 --- GABARAPL1 group
MTX1/MTX3/MTX2 --- GABARAPL1 group
FOXO3 -> CITED2
CITED2 =| BNIP3L
SP1 => BNIP3L
TP53 => BNIP3L
RABGEF1 -> RAB5A/RAB5B/RAB5C
the complex of MON1B/MON1A + CCZ1 -> RAB7A/RAB7B
AGPAT4 -> MITF; TFEB; TFE3 (indirect effect)
FIS1 -> TBC1D15/TBC1D17
TBC1D15/TBC1D17 -> RAB7A/RAB7B

Genes:
109560940: GTPase HRas-like [K02833]
UBA52 (109561401): ubiquitin-60S ribosomal protein L40 [K02927]
109576783: ubiquitin-like isoform X1 [K02927]
RPS27A (109566084): ubiquitin-40S ribosomal protein S27a [K02977]
CSNK2A1 (109567333): casein kinase II subunit alpha [K03097; EC 2.7.11.1]
CSNK2A2 (109572558): casein kinase II subunit alpha' isoform X1 [K03097; EC 2.7.11.1]
CSNK2B (109577169): casein kinase II subunit beta [K03115]
TRAF2 (109566626): TNF receptor-associated factor 2 [K03173; EC 2.3.2.27]
EIF2S1 (109565265): eukaryotic translation initiation factor 2 subunit 1 isoform X1 [K03237]
ATF4 (109559832): cyclic AMP-dependent transcription factor ATF-4 [K04374]
MAPK8 (109553773): mitogen-activated protein kinase 8 isoform X1 [K04440; EC 2.7.11.24]
MAPK10 (109560650): mitogen-activated protein kinase 10 isoform X1 [K04440; EC 2.7.11.24]
MAPK9 (109561331): mitogen-activated protein kinase 9 isoform X1 [K04440; EC 2.7.11.24]
JUN (109556235): transcription factor AP-1 [K04448]
TP53 (109574238): cellular tumor antigen p53 [K04451]
109555039: E3 ubiquitin-protein ligase SIAH1-like [K04506; EC 2.3.2.27]
109559268: E3 ubiquitin-protein ligase SIAH1-like [K04506; EC 2.3.2.27]
SIAH1 (109572684): E3 ubiquitin-protein ligase SIAH1 isoform X1 [K04506; EC 2.3.2.27]
AGPAT4 (109564101): E3 ubiquitin-protein ligase parkin [K04556; EC 2.3.2.31]
109565507: Bcl-2-like 1 (apoptosis regulator Bcl-X) [K04570]
BCL2L1 (109567345): bcl-2-like protein 1 [K04570]
SMURF2 (109573324): E3 ubiquitin-protein ligase SMURF2 [K04678; EC 2.3.2.26]
SMURF1 (109578592): E3 ubiquitin-protein ligase SMURF1 isoform X1 [K04678; EC 2.3.2.26]
SP1 (109559035): transcription factor Sp1 isoform X1 [K04684]
RELA (109554392): transcription factor p65 [K04735]
TBK1 (109559273): serine/threonine-protein kinase TBK1 [K05410; EC 2.7.11.10]
PINK1 (109576174): serine/threonine-protein kinase PINK1, mitochondrial [K05688; EC 2.7.11.1]
SRC (109567428): proto-oncogene tyrosine-protein kinase Src [K05704; EC 2.7.10.2]
MFN2 (109570412): LOW QUALITY PROTEIN: mitofusin-2 [K06030; EC 3.6.5.-]
KRAS (109559581): GTPase KRas isoform X1 [K07827]
NRAS (109555890): GTPase NRas [K07828]
RRAS (109572222): ras-related protein R-Ras [K07829]
RRAS2 (109569777): ras-related protein R-Ras2 [K07830]
MRAS (109559860): ras-related protein M-Ras [K07831]
RHOT1 (109573865): mitochondrial Rho GTPase 1 isoform X1 [K07870; EC 3.6.5.-]
RHOT2 (109578339): LOW QUALITY PROTEIN: mitochondrial Rho GTPase 2 [K07871; EC 3.6.5.-]
RAB5A (109561892): ras-related protein Rab-5A [K07887]
RAB5B (109559382): ras-related protein Rab-5B [K07888]
RAB5C (109574120): ras-related protein Rab-5C [K07889]
RAB7A (109576146): ras-related protein Rab-7a [K07897; EC 3.6.5.2]
RAB7B (109570610): ras-related protein Rab-7b isoform X1 [K07898]
HIF1A (109565231): hypoxia-inducible factor 1-alpha [K08268]
BECN2 (109570134): beclin-2 [K08334]
BECN1 (109574041): beclin-1 [K08334]
GABARAPL1 (109559670): gamma-aminobutyric acid receptor-associated protein-like 1 [K08341]
GABARAPL2 (109572143): gamma-aminobutyric acid receptor-associated protein-like 2 [K08341]
GABARAP (109573765): gamma-aminobutyric acid receptor-associated protein [K08341]
UBC (109571204): polyubiquitin-C [K08770]
UBB (109574075): polyubiquitin-B [K08770]
EIF2AK3 (109566145): eukaryotic translation initiation factor 2-alpha kinase 3 isoform X1 [K08860; EC 2.7.11.1]
TFE3 (109555311): transcription factor E3 isoform X1 [K09105]
FOXO3 (109563845): LOW QUALITY PROTEIN: forkhead box protein O3 [K09408]
MITF (109576163): microphthalmia-associated transcription factor isoform X1 [K09455]
FKBP8 (109561402): peptidyl-prolyl cis-trans isomerase FKBP8 isoform X1 [K09574; EC 5.2.1.8]
MAP1LC3A (109567387): microtubule-associated proteins 1A/1B light chain 3A [K10435]
MAP1LC3C (109570234): microtubule-associated proteins 1A/1B light chain 3C [K10435]
MAP1LC3B (109572278): microtubule-associated proteins 1A/1B light chain 3B [K10435]
HUWE1 (109555074): E3 ubiquitin-protein ligase HUWE1 isoform X1 [K10592; EC 2.3.2.26]
AMFR (109572524): E3 ubiquitin-protein ligase AMFR [K10636; EC 2.3.2.36]
MARCHF5 (109553066): E3 ubiquitin-protein ligase MARCH5 [K10660; EC 2.3.2.27]
TOMM40 (109572840): mitochondrial import receptor subunit TOM40 [K11518]
TOMM40L (109578280): mitochondrial import receptor subunit TOM40 [K11518]
USP8 (109565132): ubiquitin carboxyl-terminal hydrolase 8 [K11839; EC 3.4.19.12]
USP30 (109571303): ubiquitin carboxyl-terminal hydrolase 30 [K11851; EC 3.4.19.12]
ARIH1 (109564747): E3 ubiquitin-protein ligase ARIH1 isoform X1 [K11968; EC 2.3.2.31]
NLRX1 (109569836): NLR family member X1 [K12653]
VCP (109562995): transitional endoplasmic reticulum ATPase [K13525]
SQSTM1 (109561336): sequestosome-1 [K14381]
BNIP3 (109553063): BCL2/adenovirus E1B 19 kDa protein-interacting protein 3 [K15464]
BNIP3L (109563150): BCL2/adenovirus E1B 19 kDa protein-interacting protein 3-like [K15465]
BCL2L13 (109558620): Bcl-2-like protein 13 [K15485]
TFEB (109577210): transcription factor EB [K15590]
PGAM5 (109571145): serine/threonine-protein phosphatase PGAM5, mitochondrial isoform X1 [K15637; EC 3.1.3.16]
MUL1 (109574300): mitochondrial ubiquitin ligase activator of NFKB 1 [K15688; EC 2.3.2.27]
OPA1 (109556518): dynamin-like 120 kDa protein, mitochondrial isoform X1 [K17079; EC 3.6.5.5]
PHB2 (109558906): prohibitin-2 [K17081]
E2F1 (109567683): transcription factor E2F1 [K17454]
TOMM70 (109565946): mitochondrial import receptor subunit TOM70 [K17768]
TOMM20 (109553844): mitochondrial import receptor subunit TOM20 [K17770]
TOMM20L (109564397): mitochondrial import receptor subunit TOM20 [K17770]
TOMM7 (109564058): mitochondrial import receptor subunit TOM7 [K17771]
MTX1 (109553700): metaxin [K17776]
MTX3 (109564669): metaxin [K17776]
MTX2 (109566188): metaxin [K17776]
ATG9B (109557795): autophagy-related protein 9 [K17907]
ATG9A (109570917): autophagy-related protein 9 [K17907]
FIS1 (109578683): mitochondrial fission 1 protein [K17969]
AMBRA1 (109569559): activating molecule in BECN1-regulated autophagy protein 1 isoform X1 [K17985]
FUNDC1 (109555414): FUN14 domain-containing protein 1 [K17986]
109561318: FUN14 domain-containing protein 1 [K17986]
NBR1 (109573700): next to BRCA1 gene 1 protein [K17987]
TBC1D17 (109572133): TBC1 domain family member 17 [K19945]
OPTN (109567954): optineurin [K19946]
RABGEF1 (109578162): Rab5 GDP/GTP exchange factor [K20131]
TBC1D15 (109558870): TBC1 domain family member 15 [K20168]
MON1B (109572812): vacuolar fusion protein MON1 [K20195]
MON1A (109576368): vacuolar fusion protein MON1 [K20195]
USP15 (109559289): ubiquitin carboxyl-terminal hydrolase 15 isoform X1 [K21343; EC 3.4.19.12]
TAX1BP1 (109557490): Tax1-binding protein 1 [K21347]
CALCOCO2 (109573970): calcium-binding and coiled-coil domain-containing protein 2 [K21348]
MFN1 (109557833): mitofusin-1 [K21356; EC 3.6.5.-]
ULK1 (109571223): LOW QUALITY PROTEIN: serine/threonine-protein kinase ULK1 [K21357; EC 2.7.11.1]
CITED2 (109563995): Cbp/p300-interacting transactivator 2 [K21361]
CCZ1 (109578643): vacuolar fusion protein CCZ1, animal type [K27045]
